Organism: Aspergillus avenaceus. Proteins placed by automatic annotation (unreviewed entries).

Other members. Genes: BDV25DRAFT_69224 (A0A5N6TH26), BDV25DRAFT_133400 (A0A5N6TIG9), BDV25DRAFT_161523 (A0A5N6TKP1), BDV25DRAFT_159009 (A0A5N6TP34), BDV25DRAFT_17077 (A0A5N6TQ86), BDV25DRAFT_157658 (A0A5N6TR54), BDV25DRAFT_4398 (A0A5N6TSC1), BDV25DRAFT_140515 (A0A5N6TTP3), BDV25DRAFT_154487 (A0A5N6TWD3), BDV25DRAFT_139477 (A0A5N6TX26), BDV25DRAFT_153657 (A0A5N6TX70), BDV25DRAFT_106947 (A0A5N6TXB1), BDV25DRAFT_128717 (A0A5N6TYS5), BDV25DRAFT_138542 (A0A5N6TZF1), BDV25DRAFT_151481 (A0A5N6U0N7), BDV25DRAFT_150804 (A0A5N6U2K6), BDV25DRAFT_168757 (A0A5N6U4N2), BDV25DRAFT_136337 (A0A5N6U5P9), BDV25DRAFT_136036 (A0A5N6U6W4), BDV25DRAFT_146999 (A0A5N6U857)

Pathway: glycosylphosphatidylinositol-anchor biosynthesis (glycolipid biosynthesis) in Aspergillus avenaceus.
